Thiamine diphosphate biosynthesis in Bradyrhizobium hipponense

Class: Cofactor biosynthesis. Proteins placed by automatic annotation (unreviewed entries).

Sub-pathway: thiamine phosphate from 4-amino-2-methyl-5-diphosphomethylpyrimidine and 4-methyl-5-(2-phosphoethyl)-thiazole
Step 1 of 1: thiamine phosphate synthase (EC 2.5.1.3). Genes: FXV83_27325 (A0A5S4YHI0)
  4-methyl-5-(2-phosphooxyethyl)-thiazole + 4-amino-2-methyl-5-(diphosphooxymethyl)pyrimidine + H(+) = thiamine phosphate + diphosphate [RHEA:22328]
  2-(2-carboxy-4-methylthiazol-5-yl)ethyl phosphate + 4-amino-2-methyl-5-(diphosphooxymethyl)pyrimidine + 2 H(+) = thiamine phosphate + CO2 + diphosphate [RHEA:47848]
  2-[(2R,5Z)-2-carboxy-4-methylthiazol-5(2H)-ylidene]ethyl phosphate + 4-amino-2-methyl-5-(diphosphooxymethyl)pyrimidine + 2 H(+) = thiamine phosphate + CO2 + diphosphate [RHEA:47844]

Sub-pathway: thiamine diphosphate from thiamine phosphate
Step 1 of 1: thiamine-phosphate kinase (EC 2.7.4.16). Genes: thiL (FXV83_10655, A0A5S4YX73)
  thiamine phosphate + ATP = thiamine diphosphate + ADP [RHEA:15913]

Not placed at a step:
Member: phosphomethylpyrimidine synthase (EC 4.1.99.17). Genes: thiC (FXV83_27330, A0A5S4YIR9)
  5-amino-1-(5-phospho-beta-D-ribosyl)imidazole + S-adenosyl-L-methionine = 4-amino-2-methyl-5-(phosphooxymethyl)pyrimidine + CO + 5'-deoxyadenosine + formate + L-methionine + 3 H(+) [RHEA:24840]
Member: thiazole synthase (EC 2.8.1.10). Genes: thiG (FXV83_27320, A0A5S4YHK3)
  [ThiS sulfur-carrier protein]-C-terminal-Gly-aminoethanethioate + 2-iminoacetate + 1-deoxy-D-xylulose 5-phosphate = [ThiS sulfur-carrier protein]-C-terminal Gly-Gly + 2-[(2R,5Z)-2-carboxy-4-methylthiazol-5(2H)-ylidene]ethyl phosphate + 2 H2O + H(+) [RHEA:26297]
Other members. Genes: thiD (FXV83_34840, A0A5S4YEF6)
